# AGP21
Organism: Arabidopsis thaliana
Protein name: Arabinogalactan protein 21

Ligands in cell-cell communication lists:
AT4G18670: listed by PlantPhoneDB; from STRING
RALFL24 (Protein RALF-like 24): listed by PlantPhoneDB; from STRING
RALFL32 (Protein RALF-like 32): listed by PlantPhoneDB; from STRING
RALFL33 (Protein RALF-like 33): listed by PlantPhoneDB; from STRING